Gluconeogenesis in Lactococcus garvieae Lg2

Class: Carbohydrate biosynthesis. Proteins placed by automatic annotation (unreviewed entries).

Member: fructose-bisphosphatase (EC 3.1.3.11). Genes: fbp (LCGL_1494, F9VF53)
  beta-D-fructose 1,6-bisphosphate + H2O = beta-D-fructose 6-phosphate + phosphate [RHEA:11064]
Member: glucose-6-phosphate isomerase (EC 5.3.1.9). Genes: pgi (LCGL_1887, F9VG96)
  alpha-D-glucose 6-phosphate = beta-D-fructose 6-phosphate [RHEA:11816]
Member: triose-phosphate isomerase (EC 5.3.1.1). Genes: tpiA (LCGL_1303, F9VEL2)
  D-glyceraldehyde 3-phosphate = dihydroxyacetone phosphate [RHEA:18585]
Member: L-serine ammonia-lyase (EC 4.3.1.17). Genes: LCGL_0718 (F9VCX7)
  L-serine = pyruvate + NH4(+) [RHEA:19169]
